Porphyrin metabolism - Granulicella tundricola
KEGG pathway acm00860
Organism: Granulicella tundricola (Prokaryotes > Bacteria > Acidobacteriota > Granulicella)
Genes are placed on KEGG's reference pathway by orthology. The organism may not use every step.
Class: Metabolism > Metabolism of cofactors and vitamins

Cobalamin biosynthesis, cobyrinate a,c-diamide => cobalamin (module M00122, complete in this genome):
Step 1: Cob(II)yrinate a,c diamide => Adenosyl cobyrinate a,c diamide. 2 ATP + 2 Cob(II)yrinate a,c diamide + [Reduced NADPH---hemoprotein reductase] <=> 2 Triphosphate + 2 Adenosyl cobyrinate a,c diamide + [Oxidized NADPH---hemoprotein reductase] (R12184, EC 2.5.1.17). Catalysed by cob(I)alamin adenosyltransferase: AciX9_2042.
Step 2: Adenosyl cobyrinate a,c diamide => Adenosyl cobyrinate hexaamide. Adenosyl cobyrinate a,c diamide + 4 L-Glutamine + 4 ATP + 4 H2O <=> Adenosyl cobyrinate hexaamide + 4 L-Glutamate + 4 Orthophosphate + 4 ADP (R05225, EC 6.3.5.10). Catalysed by adenosylcobyric acid synthase: AciX9_2043.
Step 3: Adenosyl cobyrinate hexaamide => Adenosyl cobinamide. ATP + Adenosyl cobyrinate hexaamide + (R)-1-Aminopropan-2-ol <=> ADP + Orthophosphate + Adenosyl cobinamide (R07302, EC 6.3.1.10). Catalysed by adenosylcobinamide-phosphate synthase: AciX9_2044.
Step 4: Adenosyl cobinamide => Adenosyl cobinamide phosphate. Adenosyl cobinamide + ATP <=> Adenosyl cobinamide phosphate + ADP (R05221, EC 2.7.1.156). Catalysed by adenosylcobinamide kinase / adenosylcobinamide-phosphate guanylyltransferase: AciX9_2035. Alternatively: Adenosyl cobinamide + GTP <=> Adenosyl cobinamide phosphate + GDP (R06558, EC 2.7.1.156). Catalysed by adenosylcobinamide kinase / adenosylcobinamide-phosphate guanylyltransferase: AciX9_2035.
* Alternative to steps 3-4: Adenosyl cobyrinate hexaamide => Adenosyl cobinamide phosphate. Adenosyl cobyrinate hexaamide + D-1-Aminopropan-2-ol O-phosphate + ATP <=> Adenosyl cobinamide phosphate + ADP + Orthophosphate (R06529, EC 6.3.1.10). Catalysed by adenosylcobinamide-phosphate synthase: AciX9_2044.
Step 5: Adenosyl cobinamide phosphate => Adenosine-GDP-cobinamide. Adenosyl cobinamide phosphate + GTP <=> Adenosine-GDP-cobinamide + Diphosphate (R05222, EC 2.7.7.62). Catalysed by adenosylcobinamide kinase / adenosylcobinamide-phosphate guanylyltransferase: AciX9_2035.
Step 6: New starting compound: Dimethylbenzimidazole => N1-(5-Phospho-alpha-D-ribosyl)-5,6-dimethylbenzimidazole. Nicotinate D-ribonucleotide + Dimethylbenzimidazole <=> Nicotinate + N1-(5-Phospho-alpha-D-ribosyl)-5,6-dimethylbenzimidazole + H+ (R04148, EC 2.4.2.21). Catalysed by nicotinate-nucleotide--dimethylbenzimidazole phosphoribosyltransferase: AciX9_2037.
Step 7: N1-(5-Phospho-alpha-D-ribosyl)-5,6-dimethylbenzimidazole => alpha-Ribazole. N1-(5-Phospho-alpha-D-ribosyl)-5,6-dimethylbenzimidazole + H2O <=> alpha-Ribazole + Orthophosphate (R04594, EC 3.1.3.73). Catalysed by alpha-ribazole phosphatase: AciX9_2040.
Step 8: Adenosine-GDP-cobinamide + alpha-Ribazole => Cobamide coenzyme. Cobamide coenzyme + GMP <=> Adenosine-GDP-cobinamide + alpha-Ribazole (R05223, EC 2.7.8.26). Catalysed by adenosylcobinamide-GDP ribazoletransferase: AciX9_2038.

Cobalamin biosynthesis, aerobic, uroporphyrinogen III => precorrin 2 => cobyrinate a,c-diamide (module M00925, partly present):
Step 1: Uroporphyrinogen III => Precorrin 2. 2 S-Adenosyl-L-methionine + Uroporphyrinogen III <=> 2 S-Adenosyl-L-homocysteine + Precorrin 2 (R03194, EC 2.1.1.107). Catalysed by uroporphyrin-III C-methyltransferase: AciX9_2098.
Step 2: Precorrin 2 => Precorrin 3A. S-Adenosyl-L-methionine + Precorrin 2 <=> S-Adenosyl-L-homocysteine + Precorrin 3A + H+ (R03948, EC 2.1.1.130). Catalysed by precorrin-2 C20-methyltransferase / precorrin-3B C17-methyltransferase: AciX9_3947.
Step 3: Precorrin 3A => Precorrin 3B. Precorrin 3A + Oxygen + NADH + H+ <=> Precorrin 3B + NAD+ + H2O (R05217, EC 1.14.13.83). Catalysed by precorrin-3B synthase: AciX9_3945.
Step 4: Precorrin 3B => Precorrin 4. S-Adenosyl-L-methionine + Precorrin 3B <=> S-Adenosyl-L-homocysteine + Precorrin 4 (R05180, EC 2.1.1.131). Catalysed by precorrin-2 C20-methyltransferase / precorrin-3B C17-methyltransferase: AciX9_3947.
Step 5: Precorrin 4 => Precorrin 5. S-Adenosyl-L-methionine + Precorrin 4 <=> S-Adenosyl-L-homocysteine + Precorrin 5 (R05181, EC 2.1.1.133). Catalysed by precorrin-4/cobalt-precorrin-4 C11-methyltransferase: AciX9_3950.
Step 6: Precorrin 5 => Precorrin 6X. Precorrin 6X + Acetate + S-Adenosyl-L-homocysteine <=> Precorrin 5 + S-Adenosyl-L-methionine + H2O (R05219, EC 2.1.1.152). Catalysed by precorrin-6A synthase: AciX9_3952.
Step 7: Precorrin 6X => Precorrin 6Y. Precorrin 6Y + NADP+ <=> Precorrin 6X + NADPH + H+ (R05150, EC 1.3.1.54). Catalysed by precorrin-6A/cobalt-precorrin-6A reductase: AciX9_3951.
Step 8: Precorrin 6Y => Precorrin 8X. 2 S-Adenosyl-L-methionine + Precorrin 6Y <=> 2 S-Adenosyl-L-homocysteine + Precorrin 8X + CO2 (R05149, EC 2.1.1.132). Catalysed by precorrin-6B C5,15-methyltransferase / cobalt-precorrin-6B C5,C15-methyltransferase: AciX9_3948.
Step 9: Precorrin 8X <=> Hydrogenobyrinate (R05177, EC 5.4.99.61). Catalysed by precorrin-8X/cobalt-precorrin-8 methylmutase: AciX9_3946.
Step 10: Hydrogenobyrinate => Hydrogenobyrinate a,c diamide. Hydrogenobyrinate + 2 L-Glutamine + 2 ATP + 2 H2O <=> Hydrogenobyrinate a,c diamide + 2 Orthophosphate + 2 L-Glutamate + 2 ADP (R05224, EC 6.3.5.9). Catalysed by cobyrinic acid a,c-diamide synthase: AciX9_2036.
Step 11: Hydrogenobyrinate a,c diamide => Cob(II)yrinate a,c diamide. Hydrogenobyrinate a,c diamide + Cobalt ion + ATP + H2O <=> Cob(II)yrinate a,c diamide + Orthophosphate + ADP + H+ (R05227, EC 6.6.1.2). Catalysed by cobaltochelatase CobN: AciX9_4018.

Heme biosynthesis, plants and bacteria, glutamate => heme (module M00121, partly present):
Step 1: L-Glutamate => L-Glutamyl-tRNA(Glu). tRNA(Glu) + L-Glutamate + ATP <=> L-Glutamyl-tRNA(Glu) + Diphosphate + AMP (R05578, EC 6.1.1.17). Catalysed by glutamyl-tRNA synthetase: AciX9_1110.
Step 2: L-Glutamyl-tRNA(Glu) => (S)-4-Amino-5-oxopentanoate. L-Glutamyl-tRNA(Glu) + NADPH + H+ <=> (S)-4-Amino-5-oxopentanoate + tRNA(Glu) + NADP+ (R04109, EC 1.2.1.70). Catalysed by glutamyl-tRNA reductase: AciX9_2234.
Step 3: (S)-4-Amino-5-oxopentanoate => 5-Aminolevulinate. 5-Aminolevulinate <=> (S)-4-Amino-5-oxopentanoate (R02272, EC 5.4.3.8). Catalysed by glutamate-1-semialdehyde 2,1-aminomutase: AciX9_3573.
Step 4: 5-Aminolevulinate => Porphobilinogen. 2 5-Aminolevulinate <=> Porphobilinogen + 2 H2O (R00036, EC 4.2.1.24). Catalysed by porphobilinogen synthase: AciX9_0017.
Step 5: Porphobilinogen => Hydroxymethylbilane. 4 Porphobilinogen + H2O <=> Hydroxymethylbilane + 4 Ammonia (R00084, EC 2.5.1.61). Catalysed by hydroxymethylbilane synthase: AciX9_2227.
Step 6: Hydroxymethylbilane => Uroporphyrinogen III. Hydroxymethylbilane <=> Uroporphyrinogen III + H2O (R03165, EC 4.2.1.75). Catalysed by uroporphyrinogen-III synthase: AciX9_0130, AciX9_1605.
Step 7: Uroporphyrinogen III => Coproporphyrinogen III. Uroporphyrinogen III <=> Coproporphyrinogen III + 4 CO2 (R03197, EC 4.1.1.37). Catalysed by uroporphyrinogen decarboxylase: AciX9_3350.
Step 8: Coproporphyrinogen III => Protoporphyrinogen IX. Reaction R03220 or R06895. No gene is listed for this step.
Step 9: Protoporphyrinogen IX => Protoporphyrin. Protoporphyrinogen IX + 3 Oxygen <=> Protoporphyrin + 3 Hydrogen peroxide (R03222, EC 1.3.3.4). Catalysed by protoporphyrinogen/coproporphyrinogen III oxidase: AciX9_3448.
Step 10: Protoporphyrin => Heme. Protoporphyrin + Fe2+ <=> Heme + 2 H+ (R00310, EC 4.98.1.1). Catalysed by protoporphyrin/coproporphyrin ferrochelatase: AciX9_3447.

Heme biosynthesis, bacteria, glutamyl-tRNA => coproporphyrin III => heme (module M00926, partly present):
Step 1: L-Glutamyl-tRNA(Glu) => (S)-4-Amino-5-oxopentanoate. Reaction R04109 (AciX9_2234), as in step 2 of module M00121.
Step 2: (S)-4-Amino-5-oxopentanoate => 5-Aminolevulinate. Reaction R02272 (AciX9_3573), as in step 3 of module M00121.
Step 3: 5-Aminolevulinate => Porphobilinogen. Reaction R00036 (AciX9_0017), as in step 4 of module M00121.
Step 4: Porphobilinogen => Hydroxymethylbilane. Reaction R00084 (AciX9_2227), as in step 5 of module M00121.
Step 5: Hydroxymethylbilane => Uroporphyrinogen III. Reaction R03165 (AciX9_0130, AciX9_1605), as in step 6 of module M00121.
Step 6: Uroporphyrinogen III => Coproporphyrinogen III. Reaction R03197 (AciX9_3350), as in step 7 of module M00121.
Step 7: Coproporphyrinogen III => Coproporphyrin III. Coproporphyrinogen III + 3 Oxygen <=> Coproporphyrin III + 3 Hydrogen peroxide (R04178, EC 1.3.3.15). Catalysed by protoporphyrinogen/coproporphyrinogen III oxidase: AciX9_3448.
Step 8: Coproporphyrin III => Fe-coproporphyrin III. Fe-coproporphyrin III + 2 H+ <=> Coproporphyrin III + Fe2+ (R11329, EC 4.99.1.9). Catalysed by protoporphyrin/coproporphyrin ferrochelatase: AciX9_3447.
Step 9: Fe-coproporphyrin III => Heme. Reaction R11522. No gene is listed for this step.

Further reactions:
* Precorrin 2 => Sirohydrochlorin. Precorrin 2 + NAD+ <=> Sirohydrochlorin + NADH + H+ (R03947, EC 1.3.1.76). Catalysed by precorrin-2 dehydrogenase: AciX9_2097.
* Cobalt-sirohydrochlorin => Cobalt-factor III. Cobalt-sirohydrochlorin + S-Adenosyl-L-methionine <=> Cobalt-factor III + S-Adenosyl-L-homocysteine (R05808, EC 2.1.1.151). Catalysed by precorrin-2 C20-methyltransferase / precorrin-3B C17-methyltransferase: AciX9_3947.
* Cobalt-precorrin 4 => Cobalt-precorrin 5A. Cobalt-precorrin 4 + S-Adenosyl-L-methionine <=> Cobalt-precorrin 5A + S-Adenosyl-L-homocysteine (R05810, EC 2.1.1.271). Catalysed by precorrin-4/cobalt-precorrin-4 C11-methyltransferase: AciX9_3950.
* Cobalt-precorrin 6 => Cobalt-dihydro-precorrin 6. Cobalt-precorrin 6 + NADH + H+ <=> Cobalt-dihydro-precorrin 6 + NAD+ (R05812, EC 1.3.1.106). Catalysed by precorrin-6A/cobalt-precorrin-6A reductase: AciX9_3951.
* Cobalt-dihydro-precorrin 6 => Cobalt-precorrin 7. Cobalt-dihydro-precorrin 6 + S-Adenosyl-L-methionine <=> Cobalt-precorrin 7 + S-Adenosyl-L-homocysteine + CO2 (R07774, EC 2.1.1.196). Catalysed by precorrin-6B C5,15-methyltransferase / cobalt-precorrin-6B C5,C15-methyltransferase: AciX9_3948.
* Cobalt-precorrin 7 => Cobalt-precorrin 8. Cobalt-precorrin 7 + S-Adenosyl-L-methionine <=> Cobalt-precorrin 8 + S-Adenosyl-L-homocysteine (R07775, EC 2.1.1.289). Catalysed by precorrin-6B C5,15-methyltransferase / cobalt-precorrin-6B C5,C15-methyltransferase: AciX9_3948.
* Cobalt-precorrin 8 <=> Cobyrinate (R05814, EC 5.4.99.60). Catalysed by precorrin-8X/cobalt-precorrin-8 methylmutase: AciX9_3946.
* Cobyrinate => Cob(II)yrinate a,c diamide. Cobyrinate + 2 L-Glutamine + 2 ATP + 2 H2O <=> Cob(II)yrinate a,c diamide + 2 L-Glutamate + 2 ADP + 2 Orthophosphate (R05815, EC 6.3.5.11). Catalysed by cobyrinic acid a,c-diamide synthase: AciX9_2036.
* 12,18-Didecarboxysiroheme <=> Fe-coproporphyrin III (R12001). Catalysed by Fe-coproporphyrin III synthase: AciX9_0570.
* Cob(I)yrinate a,c diamide => Adenosyl cobyrinate a,c diamide. Cob(I)yrinate a,c diamide + ATP <=> Adenosyl cobyrinate a,c diamide + Triphosphate (R05220, EC 2.5.1.17). Catalysed by cob(I)alamin adenosyltransferase: AciX9_2042.
* Uroporphyrinogen I => Coproporphyrinogen I. Uroporphyrinogen I <=> Coproporphyrinogen I + 4 CO2 (R04972, EC 4.1.1.37). Catalysed by uroporphyrinogen decarboxylase: AciX9_3350.
* Protoporphyrin => Magnesium protoporphyrin. ATP + Protoporphyrin + Magnesium cation + H2O <=> ADP + Orthophosphate + Magnesium protoporphyrin + 2 H+ (R03877, EC 6.6.1.1). Catalysed by magnesium chelatase subunit D: AciX9_4017; magnesium chelatase subunit I: AciX9_1276.
* Bilirubin beta-diglucuronide => D-Urobilinogen. Bilirubin beta-diglucuronide + 2 H2O + 3 Reduced acceptor <=> D-Urobilinogen + 2 D-Glucuronate + 3 Acceptor (R04979, EC 3.2.1.31). Catalysed by beta-glucuronidase: AciX9_1932.
* Heme => Heme O. Heme + H2O + trans,trans-Farnesyl diphosphate <=> Heme O + Diphosphate (R07411, EC 2.5.1.141). Catalysed by heme o synthase: AciX9_2655.
* Heme O => Heme A. Heme O + H2O + 2 Acceptor <=> Heme A + 2 Reduced acceptor (R07412, EC 1.17.99.9). Catalysed by heme a synthase: AciX9_1774.
* Heme => Biliverdin-IX-delta + Fe2+. Heme + 3 Reduced acceptor + 3 Oxygen <=> Biliverdin-IX-delta + CO + Fe2+ + 3 Acceptor + 3 H2O (R11816, EC 1.14.99.58). Catalysed by heme oxygenase (biliverdin-IX-beta and delta-forming): AciX9_0174.
* Heme => Biliverdin-IX-beta + Fe2+. Heme + 3 Reduced acceptor + 3 Oxygen <=> Biliverdin-IX-beta + CO + Fe2+ + 3 Acceptor + 3 H2O (R11817, EC 1.14.99.58). Catalysed by heme oxygenase (biliverdin-IX-beta and delta-forming): AciX9_0174.
* Cob(I)alamin => Cobamide coenzyme. ATP + Cob(I)alamin <=> Triphosphate + Cobamide coenzyme (R01492, EC 2.5.1.17). Catalysed by cob(I)alamin adenosyltransferase: AciX9_2042.
* Cobinamide => Adenosyl cobinamide. ATP + Cobinamide <=> Triphosphate + Adenosyl cobinamide (R07268, EC 2.5.1.17). Catalysed by cob(I)alamin adenosyltransferase: AciX9_2042.

Modules complete in this genome:
* Cobalamin biosynthesis, cobyrinate a,c-diamide => cobalamin (M00122)
